# Selenocompound metabolism - Neisseria animaloris
KEGG pathway nani00450
Organism: Neisseria animaloris (Prokaryotes > Bacteria > Betaproteobacteria > Neisseria)
Derived from the reference map by orthology, which does not show that the pathway is active here.
Class: Metabolism > Metabolism of other amino acids

## Reactions
- Selenate => Adenylyl selenate. ATP + Selenate <=> Diphosphate + Adenylyl selenate (R04929, EC 2.7.7.4). Catalysed by sulfate adenylyltransferase subunit 1: cysN (NCTC12227_00618); sulfate adenylyltransferase subunit 2: cysD (NCTC12227_00920).
- L-Selenocysteine => L-Selenocystathionine. O-Phosphorylhomoserine + L-Selenocysteine <=> L-Selenocystathionine + Orthophosphate (R04944, EC 2.5.1.48). Catalysed by cystathionine gamma-synthase: metC (NCTC12227_00321).
- Selenohomocysteine => L-Selenomethionine. Selenohomocysteine + 5-Methyltetrahydropteroyltri-L-glutamate <=> L-Selenomethionine + Tetrahydropteroyltri-L-glutamate (R09365, EC 2.1.1.14). Catalysed by 5-methyltetrahydropteroyltriglutamate--homocysteine methyltransferase: metE (NCTC12227_02089).
- L-Selenomethionine => Selenomethionyl-tRNA(Met). ATP + L-Selenomethionine + tRNA(Met) <=> AMP + Diphosphate + Selenomethionyl-tRNA(Met) (R04773, EC 6.1.1.10). Catalysed by methionyl-tRNA synthetase: metG (NCTC12227_01952).
- L-Selenocysteine => L-Selenocystathionine. O-Succinyl-L-homoserine + L-Selenocysteine <=> L-Selenocystathionine + Succinate (R04946, EC 2.5.1.48). Catalysed by cystathionine gamma-synthase: metC.
- Selenite => Hydrogen selenide. Hydrogen selenide + 3 NADP+ + 3 H2O <=> Selenite + 3 NADPH + 5 H+ (R03596, EC 1.8.1.9). Catalysed by thioredoxin reductase (NADPH): trxB (NCTC12227_00887).
- Methylselenic acid => Methaneselenol. 2 NADPH + 2 H+ + Methylselenic acid <=> 2 NADP+ + 2 H2O + Methaneselenol (R09372, EC 1.8.1.9). Catalysed by thioredoxin reductase (NADPH): trxB.
